Ribosome - Demequina capsici
KEGG pathway dcp03010
Organism: Demequina capsici (Prokaryotes > Bacteria > Actinomycetota > Demequina)
Genes are placed on KEGG's reference pathway by orthology. The organism may not use every step.
Class: Genetic Information Processing > Translation

Genes
- RN607_04570: 16S ribosomal RNA [K01977]
- RN607_07955: 16S ribosomal RNA [K01977]
- RN607_04575: 23S ribosomal RNA [K01980]
- RN607_07950: 23S ribosomal RNA [K01980]
- rrf (RN607_04580): (GenBank) 5S ribosomal RNA [K01985]
- rrf (RN607_07945): (GenBank) 5S ribosomal RNA [K01985]
- rpsA (RN607_07470): (GenBank) 30S ribosomal protein S1 [K02945]
- rpsB (RN607_08800): (GenBank) 30S ribosomal protein S2 [K02967]
- rpsC (RN607_11815): (GenBank) 30S ribosomal protein S3 [K02982]
- rpsD (RN607_06545): (GenBank) 30S ribosomal protein S4 [K02986]
- rpsE (RN607_11760): (GenBank) 30S ribosomal protein S5 [K02988]
- rpsF (RN607_13950): (GenBank) 30S ribosomal protein S6 [K02990]
- rpsG (RN607_11875): (GenBank) 30S ribosomal protein S7 [K02992]
- rpsH (RN607_11775): (GenBank) 30S ribosomal protein S8 [K02994]
- rpsI (RN607_11670): (GenBank) 30S ribosomal protein S9 [K02996]
- rpsJ (RN607_11850): (GenBank) 30S ribosomal protein S10 [K02946]
- rpsK (RN607_11695): (GenBank) 30S ribosomal protein S11 [K02948]
- rpsL (RN607_11880): (GenBank) 30S ribosomal protein S12 [K02950]
- rpsM (RN607_11700): (GenBank) 30S ribosomal protein S13 [K02952]
- RN607_11780: type Z 30S ribosomal protein S14 [K02954]
- rpsO (RN607_08695): (GenBank) 30S ribosomal protein S15 [K02956]
- rpsP (RN607_08885): (GenBank) 30S ribosomal protein S16 [K02959]
- rpsQ (RN607_11800): (GenBank) 30S ribosomal protein S17 [K02961]
- rpsR (RN607_13940): (GenBank) 30S ribosomal protein S18 [K02963]
- rpsS (RN607_11825): (GenBank) 30S ribosomal protein S19 [K02965]
- rpsT (RN607_04940): (GenBank) 30S ribosomal protein S20 [K02968]
- rplA (RN607_12075): (GenBank) 50S ribosomal protein L1 [K02863]
- rplB (RN607_11830): (GenBank) 50S ribosomal protein L2 [K02886]
- rplC (RN607_11845): (GenBank) 50S ribosomal protein L3 [K02906]
- rplD (RN607_11840): (GenBank) 50S ribosomal protein L4 [K02926]
- rplE (RN607_11785): (GenBank) 50S ribosomal protein L5 [K02931]
- rplF (RN607_11770): (GenBank) 50S ribosomal protein L6 [K02933]
- rplI (RN607_13935): (GenBank) 50S ribosomal protein L9 [K02939]
- rplJ (RN607_12070): (GenBank) 50S ribosomal protein L10 [K02864]
- rplK (RN607_12080): (GenBank) 50S ribosomal protein L11 [K02867]
- rplL (RN607_12065): (GenBank) 50S ribosomal protein L7/L12 [K02935]
- rplM (RN607_11675): (GenBank) 50S ribosomal protein L13 [K02871]
- rplN (RN607_11795): (GenBank) 50S ribosomal protein L14 [K02874]
- rplO (RN607_11750): (GenBank) 50S ribosomal protein L15 [K02876]
- rplP (RN607_11810): (GenBank) 50S ribosomal protein L16 [K02878]
- rplQ (RN607_11685): (GenBank) 50S ribosomal protein L17 [K02879]
- rplR (RN607_11765): (GenBank) 50S ribosomal protein L18 [K02881]
- rplS (RN607_08860): (GenBank) 50S ribosomal protein L19 [K02884]
- rplT (RN607_08255): (GenBank) 50S ribosomal protein L20 [K02887]
- rplU (RN607_04550): (GenBank) 50S ribosomal protein L21 [K02888]
- rplV (RN607_11820): (GenBank) 50S ribosomal protein L22 [K02890]
- rplW (RN607_11835): (GenBank) 50S ribosomal protein L23 [K02892]
- rplX (RN607_11790): (GenBank) 50S ribosomal protein L24 [K02895]
- RN607_02750: 50S ribosomal protein L25/general stress protein Ctc [K02897]
- rpmA (RN607_04555): (GenBank) 50S ribosomal protein L27 [K02899]
- rpmB (RN607_04465): (GenBank) 50S ribosomal protein L28 [K02902]
- rpmC (RN607_11805): (GenBank) 50S ribosomal protein L29 [K02904]
- rpmD (RN607_11755): (GenBank) 50S ribosomal protein L30 [K02907]
- rpmE (RN607_10600): (GenBank) 50S ribosomal protein L31 [K02909]
- rpmF (RN607_04500): (GenBank) 50S ribosomal protein L32 [K02911]
- rpmG (RN607_12220): (GenBank) 50S ribosomal protein L33 [K02913]
- rpmH (RN607_14110): (GenBank) 50S ribosomal protein L34 [K02914]
- rpmI (RN607_08260): (GenBank) 50S ribosomal protein L35 [K02916]
- rpmJ (RN607_11705): (GenBank) 50S ribosomal protein L36 [K02919]
